Pathway: Riboflavin metabolism - Halomonas campaniensis
KEGG pathway hcs00740
Organism: Halomonas campaniensis (Prokaryotes > Bacteria > other Gammaproteobacteria > Halomonas)
Derived from the reference map by orthology, which does not show that the pathway is active here.
Class: Metabolism > Metabolism of cofactors and vitamins

## Riboflavin biosynthesis, plants and bacteria, GTP => riboflavin/FMN/FAD (module M00125, partly present)
Step 1: GTP => 2,5-Diamino-6-(5-phospho-D-ribosylamino)pyrimidin-4(3H)-one. GTP + 4 H2O <=> Formate + 2,5-Diamino-6-(5-phospho-D-ribosylamino)pyrimidin-4(3H)-one + 2 Orthophosphate (R00425, EC 3.5.4.25). Catalysed by GTP cyclohydrolase II: FF32_05275, FF32_10790; 3,4-dihydroxy 2-butanone 4-phosphate synthase / GTP cyclohydrolase II: FF32_18735.
Step 2: 2,5-Diamino-6-(5-phospho-D-ribosylamino)pyrimidin-4(3H)-one => 5-Amino-6-(5'-phosphoribosylamino)uracil. Reaction R03459. No gene is listed for this step.
Step 3: 5-Amino-6-(5'-phosphoribosylamino)uracil => 5-Amino-6-(5'-phospho-D-ribitylamino)uracil. Reaction R03458. No gene is listed for this step.
Step 4: 5-Amino-6-(5'-phospho-D-ribitylamino)uracil => 5-Amino-6-(1-D-ribitylamino)uracil. 5-Amino-6-(5'-phospho-D-ribitylamino)uracil + H2O <=> 5-Amino-6-(1-D-ribitylamino)uracil + Orthophosphate (R07280, EC 3.1.3.104). Catalysed by FMN hydrolase / 5-amino-6-(5-phospho-D-ribitylamino)uracil phosphatase: FF32_05585.
Step 5: New starting compound: D-Ribulose 5-phosphate => L-3,4-Dihydroxybutan-2-one 4-phosphate. D-Ribulose 5-phosphate <=> L-3,4-Dihydroxybutan-2-one 4-phosphate + Formate (R07281, EC 4.1.99.12). Catalysed by 3,4-dihydroxy 2-butanone 4-phosphate synthase / GTP cyclohydrolase II: FF32_18735.
Step 6: 5-Amino-6-(1-D-ribitylamino)uracil + L-3,4-Dihydroxybutan-2-one 4-phosphate => 6,7-Dimethyl-8-(D-ribityl)lumazine. 5-Amino-6-(1-D-ribitylamino)uracil + L-3,4-Dihydroxybutan-2-one 4-phosphate <=> 6,7-Dimethyl-8-(D-ribityl)lumazine + 2 H2O + Orthophosphate (R04457, EC 2.5.1.78). Catalysed by 6,7-dimethyl-8-ribityllumazine synthase: FF32_03610, FF32_18730.
Step 7: 6,7-Dimethyl-8-(D-ribityl)lumazine => Riboflavin. 2 6,7-Dimethyl-8-(D-ribityl)lumazine <=> Riboflavin + 5-Amino-6-(1-D-ribitylamino)uracil (R00066, EC 2.5.1.9). Catalysed by riboflavin synthase: FF32_14145.
Step 8: Riboflavin => FMN. ATP + Riboflavin <=> ADP + FMN (R00549, EC 2.7.1.26). Catalysed by riboflavin kinase / FMN adenylyltransferase: FF32_03150.
Step 9: FMN => FAD. ATP + FMN <=> Diphosphate + FAD (R00161, EC 2.7.7.2). Catalysed by riboflavin kinase / FMN adenylyltransferase: FF32_03150.

## Further reactions
FMN => Riboflavin. FMN + H2O <=> Riboflavin + Orthophosphate (R00548, EC 3.1.3.102). Catalysed by FMN hydrolase / 5-amino-6-(5-phospho-D-ribitylamino)uracil phosphatase: FF32_05585.
Reduced FMN => Dimethylbenzimidazole. Reduced FMN + Oxygen <=> Dimethylbenzimidazole + D-Erythrose 4-phosphate + H2O (R09083, EC 1.13.11.79). Catalysed by 5,6-dimethylbenzimidazole synthase: FF32_00895.
Dimethylallyl phosphate + Reduced FMN => Prenylated FMNH2. Dimethylallyl phosphate + Reduced FMN <=> Prenylated FMNH2 + Orthophosphate (R11225, EC 2.5.1.129). Catalysed by flavin prenyltransferase: FF32_13600.
FMN => Reduced FMN. Reduced FMN + NADP+ <=> FMN + NADPH + H+ (R05706, EC 1.5.1.38). Catalysed by FMN reductase (NADPH): FF32_00740.
Dimethylallyl diphosphate => Dimethylallyl phosphate. Dimethylallyl diphosphate + H2O <=> Dimethylallyl phosphate + Orthophosphate (R12896, EC 3.6.1.-). Catalysed by ADP-ribose diphosphatase: nudF (FF32_18000).
Prenol => Dimethylallyl phosphate. Prenol + ATP <=> Dimethylallyl phosphate + ADP (R12897, EC 2.7.1.-). Catalysed by hydroxyethylthiazole kinase: FF32_07350.

## Other genes on the map
FF32_11410: NUDIX hydrolase
